Pathway: Nitrotoluene degradation - Pectobacterium parmentieri RNS 08-42-1A
KEGG pathway ppar00633
Organism: Pectobacterium parmentieri RNS 08-42-1A (Prokaryotes > Bacteria > Enterobacteria > Pectobacterium)
The steps and any description are KEGG's general ones. This genome's genes are matched to them by orthology.
Class: Metabolism > Xenobiotics biodegradation and metabolism

[Reactions]
- Trinitrotoluene => 4-Hydroxylamino-2,6-dinitrotoluene. Trinitrotoluene + 2 NADPH + 2 H+ <=> 4-Hydroxylamino-2,6-dinitrotoluene + 2 NADP+ + H2O (R08014, EC 1.-.-.-). Catalysed by nitroreductase: A8F97_09070.
- Trinitrotoluene => 4-Hydroxylamino-2,6-dinitrotoluene. Trinitrotoluene + 2 NADH + 2 H+ <=> 4-Hydroxylamino-2,6-dinitrotoluene + 2 NAD+ + H2O (R08017, EC 1.-.-.-). Catalysed by nitroreductase: A8F97_09070.
- Trinitrotoluene => 2-Hydroxylamino-4,6-dinitrotoluene. Trinitrotoluene + 2 NADH + 2 H+ <=> 2-Hydroxylamino-4,6-dinitrotoluene + 2 NAD+ + H2O (R08042, EC 1.-.-.-). Catalysed by nitroreductase: A8F97_09070.
